Lipoprotein biosynthesis (diacylglyceryl transfer) in Paenibacillus xerothermodurans

Class: Protein modification. Proteins placed by automatic annotation (unreviewed entries).

Member: phosphatidylglycerol--prolipoprotein diacylglyceryl transferase (EC 2.5.1.145). Genes: lgt (CBW46_018975, A0A2W1N4M6)
  L-cysteinyl-[prolipoprotein] + a 1,2-diacyl-sn-glycero-3-phospho-(1'-sn-glycerol) = an S-1,2-diacyl-sn-glyceryl-L-cysteinyl-[prolipoprotein] + sn-glycerol 1-phosphate + H(+) [RHEA:56712]
